Target: Rexo1
Organism: Mus musculus (translated from human by orthology)
Identifier: Q7TT28
Protein name: RNA exonuclease 1 homolog

Regulation collected from pathway and interaction resources:
1. Signalling regulators without a cited paper, each acts on Rexo1: Mapk1 [iPTMnet]
2. Phosphorylation at Thr259 by Mapk1 [PhosphoSite]
3. Binding partners, no direction known: Pafah1b2 [HPRD, SPIKE; PMID 16169070]